Proteasomal Pup-dependent pathway in Brevibacterium siliguriense

Class: Protein degradation. Proteins placed by automatic annotation (unreviewed entries).

Other members. Genes: pafA (SAMN04489752_2278, A0A1H1UA11), pup (SAMN04489752_2275, A0A1H1UAZ4)
